Flavone and flavonol biosynthesis - Tarenaya hassleriana (spider flower)
KEGG pathway thj00944
Organism: Tarenaya hassleriana (spider flower) (Eukaryotes > Plants > Eudicots > Caper family)
Projected from a reference pathway through KEGG orthologs, so not all of it need apply to this organism.
Class: Metabolism > Biosynthesis of other secondary metabolites

Flavones and flavonols (3-hydroxyflavones) are common flavonoids in the plant kingdom. They are synthesized as part of the flavonoid modification pathways in aglycone and glucoside forms.

## Reactions
  Apigenin => Luteolin. Apigenin + [Reduced NADPH---hemoprotein reductase] + Oxygen <=> Luteolin + [Oxidized NADPH---hemoprotein reductase] + H2O (R06537, EC 1.14.14.82). Catalysed by flavonoid 3'-monooxygenase: 104801243.
  Kaempferol => Quercetin. Kaempferol + [Reduced NADPH---hemoprotein reductase] + Oxygen <=> Quercetin + [Oxidized NADPH---hemoprotein reductase] + H2O (R06538, EC 1.14.14.82). Catalysed by flavonoid 3'-monooxygenase: 104801243.

## Compounds on the reference map, across all species
Quercetin; Quercetin 3-sulfate; Quercetin 3,3'-bissulfate; Quercetin 3,4'-bissulfate; 3,7-Di-O-methylquercetin; Vitexin; Acacetin; Apigenin; Luteolin; Isovitexin; Quercitrin; Luteolin 7-O-glucuronide; Quercetin 3,3',7-trissulfate; Quercetin 3,4',7-trissulfate; Luteolin 7-O-beta-D-glucoside; Vitexin 2''-O-beta-D-glucoside; Isovitexin 2''-O-beta-D-glucoside; Chrysoeriol; 3-O-Methylquercetin; 3,7,4'-Tri-O-methylquercetin; Apigenin 7-O-beta-D-glucoside; Apigenin 7-O-[beta-D-apiosyl-(1->2)-beta-D-glucoside]; Luteolin 7-O-[beta-D-glucuronosyl-(1->2)-beta-D-glucuronide]-4'-O-beta-D-glucuronide; Malonylapiin; Isoquercitrin; Rutin; Kaempferol; Kaempferide; Myricetin; Quercetin 3-(2G-xylosylrutinoside); Syringetin; Kaempferol 3-O-glucoside; Kaempferol-3-O-galactoside; Apigenin 7-O-neohesperidoside; Vitexin 2''-O-beta-L-rhamnoside; Isoswertisin 2''-rhamnoside; Scolymoside; Luteolin 7-O-[beta-D-glucuronosyl-(1->2)-beta-D-glucuronide]; Laricitrin; Kaempferol 3-O-beta-D-glucosyl-(1->2)-beta-D-glucoside; Kaempferol 3-sophorotrioside; Kaempferol 3-O-[6-(4-coumaroyl)-beta-D-glucosyl-(1->2)-beta-D-glucosyl-(1->2)-beta-D-glucoside]; Quercetin 3-O-[beta-D-xylosyl-(1->2)-beta-D-glucoside]; Quercetin 3-O-(6-O-malonyl-beta-D-glucoside); Quercetin 3-O-beta-D-glucosyl-(1->2)-beta-D-glucoside; Quercetin 3-sophorotrioside; Kaempferol 3-O-beta-D-glucosylgalactoside; Afzelin; Quercetin 3-O-rhamnoside 7-O-glucoside; Kaempferol-3-O-rutinoside; Kaempferol 3-O-rhamnoside-7-O-glucoside

## Related pathways
  Flavonoid biosynthesis
